Glycine, serine, alanine, and threonine metabolism in Clostridium scindens ATCC 35704
Subsystem of AGORA2 Clostridium scindens ATCC 35704, a genome-scale metabolic model of Clostridium scindens ATCC 35704, version 2.01. It holds 22 reactions and 29 genes.

1. aspartate kinase, irreversible (ASPKi)
   L-aspartate + ATP -> 4-Phospho-L-aspartate + ADP  (cytosol)
   Genes: 411468.9.1173.peg or 411468.9.3370.peg

2. aspartate-semialdehyde dehydrogenase (ASAD), EC 1.2.1.11
   L-Aspartate 4-semialdehyde + NADP+ + phosphate <-> 4-Phospho-L-aspartate + H+ + NADPH  (cytosol)
   Genes: 411468.9.1804_2.peg

3. betaine-aldehyde dehydrogenase (BETALDHx), EC 1.2.1.8
   betaine aldehyde + H2O + NAD+ -> glycine betaine + 2 H+ + NADH  (cytosol)
   Genes: 411468.9.peg.2132

4. betaine-aldehyde dehydrogenase (BETALDHy), EC 1.2.1.8
   betaine aldehyde + H2O + NADP+ -> glycine betaine + 2 H+ + NADPH  (cytosol)
   Genes: 411468.9.peg.2132

5. Choline sulfate sulfohydrolase (CHOLSH), EC 3.1.6.6
   Choline sulfate + H2O -> Choline + H+ + sulfate  (cytosol)
   Genes: 411468.9.peg.851

6. Glycine Hydroxymethyltransferase, Reversible (GHMT2r), EC 2.1.2.1
   L-serine + 5,6,7,8-Tetrahydrofolate <-> Glycine + H2O + 5,10-Methylenetetrahydrofolate  (cytosol)
   Genes: 411468.9.54.peg

7. glycine-cleavage complex (GCCa), EC 1.4.4.2
   Glycine + H+ + Lipoylprotein -> S-Aminomethyldihydrolipoylprotein + CO2  (cytosol)
   Genes: 411468.9.peg.1724 and 411468.9.peg.1725

8. glycine cleavage complex (GCCb), EC 2.1.2.10
   S-Aminomethyldihydrolipoylprotein + 5,6,7,8-Tetrahydrofolate -> Dihydrolipolprotein + 5,10-Methylenetetrahydrofolate + Ammonium  (cytosol)
   Genes: 411468.9.peg.1722 and 411468.9.peg.1723

9. glycine-cleavage complex (GCCc), EC 1.8.1.4
   Dihydrolipolprotein + NAD+ -> H+ + Lipoylprotein + NADH  (cytosol)
   Genes: (411468.9.peg.1723 and 411468.9.peg.1724 and 411468.9.peg.1725 and 411468.9.peg.1726) or 411468.9.peg.804

10. glycine C-acetyltransferase (GLYAT), EC 2.3.1.29
   Acetyl-CoA + Glycine <-> L-2-amino-3-oxobutanoic acid + CoA  (cytosol)
   Genes: 411468.9.1908_4.peg

11. L-2-amino-3-oxobutanoate decarboxylation (spontaneous) (AOBUTDs), EC 1.1.1.381
   L-2-amino-3-oxobutanoic acid + H+ -> ammonioacetone + CO2  (cytosol)

12. aminopropanol dehydrogenase (APPLDH), EC 1.1.1.75
   ammonioacetone + H+ + NADH -> 1-Aminopropan-2-ol + NAD+  (cytosol)

13. homoserine dehydrogenase (NADH) (HSDx), EC 1.1.1.3
   L-homoserine + NAD+ <-> L-Aspartate 4-semialdehyde + H+ + NADH  (cytosol)
   Genes: 411468.9.321.peg or 411468.9.3368.peg

14. homoserine dehydrogenase (NADPH) (HSDy), EC 1.1.1.3
   L-homoserine + NADP+ <-> L-Aspartate 4-semialdehyde + H+ + NADPH  (cytosol)
   Genes: 411468.9.321.peg or 411468.9.3368.peg

15. homoserine kinase (HSK), EC 2.7.1.39
   ATP + L-homoserine -> ADP + H+ + O-phosphonato-L-homoserine(2-)  (cytosol)
   Genes: 411468.9.3369_7.peg

16. Threonine Synthase (THRS), EC 4.2.3.1
   H2O + O-phosphonato-L-homoserine(2-) -> phosphate + L-threonine  (cytosol)
   Genes: 411468.9.3243.peg

17. Threonine aldolase (THRAi)
   L-threonine -> Acetaldehyde + Glycine  (cytosol)
   Genes: 411468.9.2297.peg

18. L-threonine dehydrogenase (THRD), EC 1.1.1.103
   NAD+ + L-threonine -> L-2-amino-3-oxobutanoic acid + H+ + NADH  (cytosol)
   Genes: 411468.9.1909.peg or 411468.9.2563.peg

19. L-Threonine Deaminase (THRD_L), EC 4.3.1.19
   L-threonine -> 2-Oxobutanoate + Ammonium  (cytosol)
   Genes: 411468.9.1312_1.peg

20. 3-Phospho-D-glycerateNAD+ 2-oxidoreductase (PGCDr), EC 1.1.1.95
   3-Phospho-D-glycerate + NAD+ <-> 3-phosphonatooxypyruvate(3-) + H+ + NADH  (cytosol)
   Genes: 411468.9.1384.peg or 411468.9.1472.peg or 411468.9.1474.peg or 411468.9.2171.peg or 411468.9.2539.peg or 411468.9.3413.peg

21. Phosphoserine Transaminase (PSERT), EC 2.6.1.52
   3-phosphonatooxypyruvate(3-) + L-glutamate -> 2-Oxoglutarate + O-Phospho-L-serine  (cytosol)
   Genes: 411468.9.1385_2.peg

22. d_Serine deaminase (SERD_D), EC 4.3.1.18
   D-serine -> Ammonium + Pyruvate  (cytosol)
   Genes: 411468.9.peg.2817